Pathway: Ascorbate and aldarate metabolism - Anaerococcus prevotii
KEGG pathway apr00053
Organism: Anaerococcus prevotii (Prokaryotes > Bacteria > other Bacillota > Anaerococcus)
Genes are placed on KEGG's reference pathway by orthology. The organism may not use every step.
Class: Metabolism > Carbohydrate metabolism

Reactions:
  UDP-glucose => UDP-glucuronate. UDP-glucose + H2O + 2 NAD+ <=> UDP-glucuronate + 2 NADH + 2 H+ (R00286, EC 1.1.1.22). Catalysed by UDPglucose 6-dehydrogenase: Apre_1256.
  D-Glucuronolactone <=> D-Glucarate. D-Glucuronolactone + NAD+ + 2 H2O <=> D-Glucarate + NADH + H+ (R02957, EC 1.2.1.3). Catalysed by aldehyde dehydrogenase (NAD+): Apre_0503, Apre_1153, Apre_1244.
  2,5-Dioxopentanoate <=> 2-Oxoglutarate. 2,5-Dioxopentanoate + NADP+ + H2O <=> 2-Oxoglutarate + NADPH + H+ (R00264, EC 1.2.1.3). Catalysed by aldehyde dehydrogenase (NAD+): Apre_0503, Apre_1153, Apre_1244.
  3-Dehydro-L-gulonate <=> (4R,5S)-4,5,6-Trihydroxy-2,3-dioxohexanoate. 3-Dehydro-L-gulonate + NAD+ <=> (4R,5S)-4,5,6-Trihydroxy-2,3-dioxohexanoate + NADH + H+ (R02637, EC 1.1.1.130). Catalysed by 3-dehydro-L-gulonate 2-dehydrogenase: Apre_0576.
  3-Dehydro-L-gulonate <=> (4R,5S)-4,5,6-Trihydroxy-2,3-dioxohexanoate. 3-Dehydro-L-gulonate + NADP+ <=> (4R,5S)-4,5,6-Trihydroxy-2,3-dioxohexanoate + NADPH + H+ (R02639, EC 1.1.1.130). Catalysed by 3-dehydro-L-gulonate 2-dehydrogenase: Apre_0576.
